Kalax.0059s0070 targets
Kalanchoe marnieriana, PlantRegMap

Method: promoter scan with the factor's binding motif, no further support

Genes with the motif in their promoter (900):
Kalax.0173s0013, Kalax.0015s0126, Kalax.0598s0007, Kalax.0029s0063, Kalax.0063s0008, Kalax.0385s0050, Kalax.0578s0018, Kalax.0269s0045, Kalax.0082s0003, Kalax.1031s0010, Kalax.0005s0280, Kalax.0735s0010, Kalax.0307s0029, Kalax.0291s0040, Kalax.0003s0031, Kalax.0667s0009, Kalax.0067s0029, Kalax.0116s0019, Kalax.0658s0007, Kalax.0002s0075, Kalax.0304s0008, Kalax.0152s0094, Kalax.0586s0014, Kalax.0137s0034, Kalax.0152s0064,
Kalax.0075s0071, Kalax.0643s0025, Kalax.1347s0003, Kalax.0070s0081, Kalax.1596s0002, Kalax.0249s0037, Kalax.0568s0022, Kalax.0130s0072, Kalax.1171s0001, Kalax.0703s0008, Kalax.0687s0018, Kalax.0418s0015, Kalax.0704s0013, Kalax.0657s0010, Kalax.0612s0015, Kalax.0454s0018, Kalax.0017s0165, Kalax.0310s0057, Kalax.0168s0042, Kalax.0088s0048, Kalax.0592s0002, Kalax.0690s0004, Kalax.0070s0063, Kalax.0253s0044, Kalax.0067s0048,
Kalax.0421s0022, Kalax.0147s0007, Kalax.0154s0058, Kalax.0232s0004, Kalax.0170s0024, Kalax.0120s0023, Kalax.0009s0188, Kalax.0396s0024, Kalax.0724s0015, Kalax.0046s0020, Kalax.1966s0003, Kalax.0029s0165, Kalax.1249s0008, Kalax.0144s0025, Kalax.0004s0268, Kalax.1078s0008, Kalax.0339s0029, Kalax.0385s0030, Kalax.0414s0035, Kalax.0006s0062, Kalax.0135s0011, Kalax.0135s0062, Kalax.0866s0003, Kalax.0654s0025, Kalax.0016s0093,
Kalax.1297s0005, Kalax.0249s0005, Kalax.0014s0117, Kalax.0013s0093, Kalax.0030s0117, Kalax.0429s0009, Kalax.0811s0011, Kalax.1325s0006, Kalax.0605s0011, Kalax.0047s0114, Kalax.0451s0042, Kalax.0303s0013, Kalax.0031s0096, Kalax.0149s0020, Kalax.0268s0008, Kalax.0376s0006, Kalax.0073s0005, Kalax.0958s0004, Kalax.0294s0015, Kalax.0018s0042, Kalax.0241s0050, Kalax.0154s0030, Kalax.0003s0030, Kalax.1087s0005, Kalax.0092s0001,
Kalax.1305s0002, Kalax.1549s0002, Kalax.1033s0004, Kalax.0001s0086, Kalax.0525s0010, Kalax.0067s0122, Kalax.0022s0146, Kalax.0035s0061, Kalax.0709s0014, Kalax.0073s0004, Kalax.0406s0002, Kalax.0006s0097, Kalax.0076s0009, Kalax.0732s0010, Kalax.1278s0002, Kalax.0037s0007, Kalax.0786s0012, Kalax.0276s0001, Kalax.0004s0175, Kalax.0003s0024, Kalax.1277s0005, Kalax.0670s0032, Kalax.1087s0006, Kalax.0300s0041, Kalax.0716s0010,
Kalax.0020s0093, Kalax.0055s0066, Kalax.0754s0012, Kalax.0013s0089, Kalax.0672s0026, Kalax.0984s0002, Kalax.0011s0120, Kalax.0279s0031, Kalax.0046s0045, Kalax.1607s0002, Kalax.0199s0011, Kalax.0698s0013, Kalax.0280s0004, Kalax.0558s0003, Kalax.0250s0016, Kalax.2496s0001, Kalax.0444s0021, Kalax.0142s0001, Kalax.0772s0003, Kalax.0490s0011, Kalax.0172s0039, Kalax.0002s0135, Kalax.0264s0036, Kalax.0063s0021, Kalax.0499s0023,
Kalax.1229s0007, Kalax.0204s0057, Kalax.0150s0019, Kalax.1185s0003, Kalax.0187s0003, Kalax.0022s0158, Kalax.0698s0006, Kalax.0352s0014, Kalax.0416s0013, Kalax.0680s0015, Kalax.0829s0001, Kalax.1180s0009, Kalax.0491s0016, Kalax.0688s0002, Kalax.0097s0078, Kalax.0063s0130, Kalax.0780s0009, Kalax.0435s0013, Kalax.0031s0077, Kalax.0045s0014, Kalax.0213s0050, Kalax.0495s0008, Kalax.0174s0014, Kalax.1218s0007, Kalax.0459s0024,
Kalax.0634s0009, Kalax.0310s0044, Kalax.0335s0021, Kalax.0136s0084, Kalax.0708s0012, Kalax.0166s0074, Kalax.0020s0190, Kalax.0285s0009, Kalax.0114s0052, Kalax.1163s0001, Kalax.0640s0003, Kalax.0203s0010, Kalax.0219s0012, Kalax.0332s0004, Kalax.1867s0001, Kalax.0020s0090, Kalax.0610s0028, Kalax.0004s0203, Kalax.0063s0037, Kalax.0354s0015, Kalax.0053s0116, Kalax.0203s0015, Kalax.0009s0182, Kalax.0441s0004, Kalax.0277s0042,
Kalax.0256s0026, Kalax.0097s0084, Kalax.0160s0058, Kalax.0065s0006, Kalax.0005s0291, Kalax.0345s0001, Kalax.1835s0002, Kalax.1129s0001, Kalax.0913s0006, Kalax.0905s0016, Kalax.0010s0136, Kalax.0752s0019, Kalax.0078s0046, Kalax.1015s0001, Kalax.0241s0029, Kalax.0674s0006, Kalax.0607s0013, Kalax.0230s0055, Kalax.0041s0076, Kalax.0001s0095, Kalax.0134s0003, Kalax.0117s0074, Kalax.0048s0036, Kalax.0140s0068, Kalax.0801s0012,
Kalax.0541s0006, Kalax.0493s0058, Kalax.0263s0066, Kalax.0244s0006, Kalax.0081s0015, Kalax.0382s0030, Kalax.0081s0031, Kalax.0082s0025, Kalax.0124s0022, Kalax.1348s0001, Kalax.0025s0114, Kalax.0485s0027, Kalax.0057s0035, Kalax.0032s0079, Kalax.0592s0021, Kalax.0665s0013, Kalax.0038s0095, Kalax.0093s0025, Kalax.0181s0031, Kalax.0348s0031, Kalax.0185s0023, Kalax.0513s0001, Kalax.0968s0003, Kalax.0291s0023, Kalax.1451s0005,
Kalax.0073s0027, Kalax.0804s0019, Kalax.0189s0002, Kalax.0661s0013, Kalax.0242s0004, Kalax.0152s0049, Kalax.0450s0022, Kalax.0088s0040, Kalax.0858s0011, Kalax.0271s0002, Kalax.0048s0104, Kalax.0058s0080, Kalax.1114s0005, Kalax.0881s0012, Kalax.0917s0011, Kalax.0306s0019, Kalax.0396s0025, Kalax.0171s0008, Kalax.0356s0017, Kalax.0549s0011, Kalax.0550s0030, Kalax.0340s0031, Kalax.0441s0010, Kalax.0322s0020, Kalax.0687s0017,
Kalax.0479s0023, Kalax.0512s0023, Kalax.0278s0001, Kalax.0377s0060, Kalax.0226s0055, Kalax.0653s0017, Kalax.0288s0035, Kalax.0252s0007, Kalax.0205s0001, Kalax.0379s0019, Kalax.0478s0019, Kalax.0155s0031, Kalax.0538s0015, Kalax.0567s0023, Kalax.0023s0177, Kalax.0038s0186, Kalax.0560s0021, Kalax.0005s0279, Kalax.0377s0008, Kalax.0879s0010, Kalax.0823s0007, Kalax.1461s0003, Kalax.0740s0014, Kalax.0836s0012, Kalax.0208s0022,
Kalax.0178s0030, Kalax.0818s0012, Kalax.0004s0021, Kalax.0002s0154, Kalax.0818s0016, Kalax.0182s0040, Kalax.2359s0001, Kalax.0186s0003, Kalax.1192s0006, Kalax.0132s0080, Kalax.0044s0069, Kalax.0151s0049, Kalax.0554s0001, Kalax.0928s0011, Kalax.0066s0081, Kalax.0102s0075, Kalax.0154s0005, Kalax.0217s0020, Kalax.0430s0006, Kalax.0447s0009, Kalax.0832s0012, Kalax.1690s0002, Kalax.0217s0021, Kalax.0097s0102, Kalax.0544s0010,
Kalax.1348s0003, Kalax.0567s0022, Kalax.0492s0041, Kalax.0635s0003, Kalax.0030s0023, Kalax.0352s0018, Kalax.1392s0004, Kalax.0351s0037, Kalax.1026s0005, Kalax.0362s0001, Kalax.0158s0069, Kalax.0017s0051, Kalax.0191s0032, Kalax.0355s0024, Kalax.0247s0026, Kalax.1160s0003, Kalax.0084s0052, Kalax.0091s0007, Kalax.0539s0007, Kalax.0017s0083, Kalax.0275s0035, Kalax.1136s0001, Kalax.0024s0130, Kalax.0053s0069, Kalax.0092s0002,
Kalax.1177s0001, Kalax.0693s0015, Kalax.0002s0045, Kalax.0184s0002, Kalax.0380s0026, Kalax.0544s0022, Kalax.0458s0008, Kalax.0236s0020, Kalax.1138s0009, Kalax.0659s0018, Kalax.0088s0019, Kalax.0321s0024, Kalax.0328s0007, Kalax.0455s0001, Kalax.0341s0053, Kalax.0062s0083, Kalax.1173s0001, Kalax.0440s0024, Kalax.0078s0030, Kalax.0469s0005, Kalax.0042s0048, Kalax.0066s0090, Kalax.0067s0061, Kalax.0235s0018, Kalax.0009s0025,
Kalax.0066s0069, Kalax.0118s0041, Kalax.1209s0003, Kalax.0215s0036, Kalax.0473s0019, Kalax.0079s0059, Kalax.0301s0017, Kalax.1115s0006, Kalax.0437s0028, Kalax.0712s0006, Kalax.0049s0143, Kalax.0126s0014, Kalax.1115s0002, Kalax.0161s0041, Kalax.0038s0103, Kalax.1758s0001, Kalax.0055s0138, Kalax.0179s0056, Kalax.1411s0004, Kalax.0712s0008, Kalax.0039s0142, Kalax.0752s0033, Kalax.0003s0122, Kalax.0916s0001, Kalax.0176s0032,
Kalax.0413s0031, Kalax.0969s0005, Kalax.0710s0027, Kalax.0004s0071, Kalax.1529s0002, Kalax.0033s0128, Kalax.0158s0043, Kalax.0573s0008, Kalax.0664s0014, Kalax.0309s0008, Kalax.0591s0005, Kalax.0077s0083, Kalax.0720s0018, Kalax.0004s0056, Kalax.0051s0014, Kalax.0195s0054, Kalax.0234s0044, Kalax.0162s0055, Kalax.0162s0031, Kalax.0060s0052, Kalax.1348s0002, Kalax.0849s0009, Kalax.0001s0238, Kalax.1030s0015, Kalax.0036s0111,
Kalax.0002s0318, Kalax.0282s0011, Kalax.0168s0074, Kalax.0424s0023, Kalax.0032s0026, Kalax.0021s0001, Kalax.0263s0012, Kalax.0021s0091, Kalax.0040s0097, Kalax.0659s0010, Kalax.0084s0080, Kalax.0065s0010, Kalax.0164s0033, Kalax.0251s0035, Kalax.0009s0084, Kalax.0011s0028, Kalax.0146s0056, Kalax.0039s0144, Kalax.0497s0033, Kalax.0044s0137, Kalax.0016s0156, Kalax.0073s0102, Kalax.0005s0157, Kalax.0053s0011, Kalax.0036s0097,
Kalax.0591s0013, Kalax.0049s0059, Kalax.0186s0004, Kalax.0114s0121, Kalax.0485s0003, Kalax.0031s0090, Kalax.1064s0007, Kalax.0075s0051, Kalax.0559s0008, Kalax.0351s0023, Kalax.0036s0087, Kalax.0284s0012, Kalax.0035s0014, Kalax.0093s0059, Kalax.0056s0001, Kalax.0752s0032, Kalax.0035s0032, Kalax.0836s0020, Kalax.0537s0023, Kalax.0026s0016, Kalax.0538s0008, Kalax.0296s0037, Kalax.0132s0015, Kalax.1578s0001, Kalax.0329s0044,
Kalax.0020s0048, Kalax.0021s0117, Kalax.0086s0070, Kalax.0557s0008, Kalax.0068s0102, Kalax.0116s0001, Kalax.0017s0074, Kalax.0618s0017, Kalax.0785s0029, Kalax.0013s0074, Kalax.1234s0002, Kalax.0158s0020, Kalax.0224s0032, Kalax.0661s0031, Kalax.0038s0139, Kalax.0415s0007, Kalax.0476s0043, Kalax.0216s0003, Kalax.0142s0089, Kalax.0645s0012, Kalax.0015s0198, Kalax.0013s0167, Kalax.0041s0123, Kalax.1085s0007, Kalax.0002s0130,
Kalax.0377s0005, Kalax.0803s0011, Kalax.0478s0006, Kalax.0143s0070, Kalax.0029s0088, Kalax.0044s0146, Kalax.0063s0093, Kalax.0006s0243, Kalax.0058s0096, Kalax.0035s0004, Kalax.0185s0038, Kalax.2312s0002, Kalax.0059s0015, Kalax.0247s0039, Kalax.0027s0082, Kalax.0005s0284, Kalax.0110s0025, Kalax.0677s0012, Kalax.0088s0023, Kalax.0162s0079, Kalax.0294s0027, Kalax.1059s0006, Kalax.0398s0026, Kalax.0262s0056, Kalax.0217s0039,
Kalax.1247s0006, Kalax.0668s0011, Kalax.0742s0009, Kalax.1114s0008, Kalax.0462s0015, Kalax.1179s0001, Kalax.0014s0111, Kalax.0947s0006, Kalax.0375s0052, Kalax.0523s0013, Kalax.0210s0015, Kalax.0379s0029, Kalax.0451s0001, Kalax.0322s0017, Kalax.0308s0034, Kalax.0266s0041, Kalax.0513s0002, Kalax.0115s0090, Kalax.0360s0046, Kalax.0055s0030, Kalax.0016s0062, Kalax.0267s0012, Kalax.0155s0037, Kalax.0098s0024, Kalax.0094s0040,
Kalax.0437s0016, Kalax.0174s0058, Kalax.0320s0038, Kalax.1564s0001, Kalax.0832s0001, Kalax.0025s0116, Kalax.0493s0057, Kalax.0058s0079, Kalax.1453s0006, Kalax.0156s0038, Kalax.0264s0002, Kalax.0102s0037, Kalax.0965s0002, Kalax.0459s0006, Kalax.0954s0004, Kalax.0667s0003, Kalax.1497s0005, Kalax.0070s0082, Kalax.0097s0021, Kalax.0762s0015, Kalax.0055s0137, Kalax.0793s0010, Kalax.0017s0063, Kalax.0130s0102, Kalax.0899s0005,
Kalax.0856s0015, Kalax.0060s0050, Kalax.0654s0026, Kalax.0095s0049, Kalax.0018s0173, Kalax.0049s0149, Kalax.0194s0029, Kalax.0068s0004, Kalax.0136s0112, Kalax.0287s0014, Kalax.0088s0047, Kalax.0109s0032, Kalax.0028s0085, Kalax.0298s0056, Kalax.0379s0030, Kalax.0164s0032, Kalax.0397s0018, Kalax.0093s0008, Kalax.0039s0163, Kalax.0189s0006, Kalax.0168s0063, Kalax.0316s0033, Kalax.0693s0014, Kalax.0079s0016, Kalax.0016s0092,
Kalax.0544s0031, Kalax.0490s0015, Kalax.0296s0046, Kalax.0527s0031, Kalax.1091s0011, Kalax.0218s0010, Kalax.0038s0104, Kalax.0566s0016, Kalax.0241s0031, Kalax.0493s0002, Kalax.0300s0033, Kalax.0172s0033, Kalax.0239s0056, Kalax.0618s0009, Kalax.0443s0016, Kalax.0003s0264, Kalax.0090s0048, Kalax.1270s0010, Kalax.1037s0001, Kalax.0089s0101, Kalax.0185s0024, Kalax.0008s0062, Kalax.0022s0086, Kalax.0442s0011, Kalax.0033s0039,
Kalax.0025s0108, Kalax.0108s0026, Kalax.0819s0002, Kalax.0108s0007, Kalax.0118s0068, Kalax.0062s0076, Kalax.0024s0082, Kalax.0004s0093, Kalax.0037s0078, Kalax.0123s0011, Kalax.0012s0131, Kalax.0065s0049, Kalax.0820s0010, Kalax.0654s0012, Kalax.0027s0115, Kalax.0854s0012, Kalax.0082s0055, Kalax.0099s0008, Kalax.0572s0023, Kalax.0643s0027, Kalax.0074s0025, Kalax.0592s0005, Kalax.0035s0065, Kalax.0111s0068, Kalax.0009s0271,
Kalax.0020s0142, Kalax.0228s0009, Kalax.0161s0020, Kalax.0217s0003, Kalax.0672s0025, Kalax.1055s0007, Kalax.0073s0078, Kalax.0027s0154, Kalax.0093s0064, Kalax.0670s0001, Kalax.0687s0015, Kalax.0550s0007, Kalax.0114s0043, Kalax.0724s0003, Kalax.0018s0117, Kalax.2070s0001, Kalax.0075s0029, Kalax.0054s0044, Kalax.0038s0170, Kalax.1347s0001, Kalax.0118s0022, Kalax.0798s0008, Kalax.0133s0040, Kalax.0007s0142, Kalax.1255s0004,
Kalax.0060s0080, Kalax.0004s0202, Kalax.0422s0023, Kalax.0329s0005, Kalax.0036s0113, Kalax.0142s0087, Kalax.0837s0017, Kalax.0123s0045, Kalax.1424s0007, Kalax.0263s0008, Kalax.0596s0017, Kalax.0711s0002, Kalax.0395s0018, Kalax.0027s0158, Kalax.0053s0147, Kalax.0647s0024, Kalax.0383s0027, Kalax.0001s0155, Kalax.0084s0042, Kalax.0017s0082, Kalax.0217s0001, Kalax.0485s0039, Kalax.0472s0004, Kalax.0069s0086, Kalax.0438s0001,
Kalax.0210s0025, Kalax.0006s0096, Kalax.0126s0031, Kalax.0017s0060, Kalax.0403s0040, Kalax.0002s0153, Kalax.0446s0017, Kalax.0352s0030, Kalax.0026s0176, Kalax.0460s0023, Kalax.0492s0045, Kalax.0705s0015, Kalax.1075s0008, Kalax.0964s0007, Kalax.0088s0054, Kalax.0038s0180, Kalax.0371s0005, Kalax.0610s0027, Kalax.0034s0018, Kalax.0675s0003, Kalax.0009s0089, Kalax.0030s0031, Kalax.0947s0007, Kalax.0090s0009, Kalax.1605s0002,
Kalax.0224s0036, Kalax.0241s0039, Kalax.0497s0005, Kalax.2038s0001, Kalax.0037s0096, Kalax.0088s0007, Kalax.1507s0006, Kalax.0498s0020, Kalax.1142s0014, Kalax.1208s0006, Kalax.0016s0114, Kalax.0101s0028, Kalax.1486s0002, Kalax.0026s0149, Kalax.0544s0016, Kalax.0622s0032, Kalax.0893s0004, Kalax.0112s0093, Kalax.0137s0022, Kalax.0220s0028, Kalax.0313s0023, Kalax.0055s0134, Kalax.0489s0006, Kalax.0287s0002, Kalax.0252s0008,
Kalax.0281s0030, Kalax.0341s0052, Kalax.0053s0068, Kalax.0043s0130, Kalax.0611s0014, Kalax.0045s0154, Kalax.0052s0065, Kalax.0383s0002, Kalax.0181s0045, Kalax.0039s0164, Kalax.0169s0054, Kalax.0134s0020, Kalax.0009s0029, Kalax.0160s0049, Kalax.0465s0018, Kalax.0044s0157, Kalax.0114s0114, Kalax.1030s0004, Kalax.0726s0010, Kalax.0263s0019, Kalax.0026s0099, Kalax.0052s0018, Kalax.0144s0023, Kalax.0110s0055, Kalax.0008s0103,
Kalax.0557s0009, Kalax.0003s0116, Kalax.0009s0172, Kalax.0061s0010, Kalax.0042s0018, Kalax.0162s0074, Kalax.0164s0089, Kalax.0270s0009, Kalax.0669s0034, Kalax.0236s0058, Kalax.0070s0080, Kalax.0007s0165, Kalax.0182s0011, Kalax.0182s0041, Kalax.0343s0015, Kalax.0279s0012, Kalax.0044s0080, Kalax.0016s0033, Kalax.1068s0002, Kalax.0450s0024, Kalax.0025s0040, Kalax.0206s0037, Kalax.0318s0016, Kalax.0017s0139, Kalax.0824s0005,
Kalax.0021s0081, Kalax.0036s0146, Kalax.0016s0135, Kalax.1081s0010, Kalax.0518s0009, Kalax.1306s0002, Kalax.0255s0007, Kalax.0119s0051, Kalax.1335s0002, Kalax.0252s0036, Kalax.0350s0008, Kalax.0385s0041, Kalax.0476s0038, Kalax.0448s0002, Kalax.0788s0009, Kalax.0267s0043, Kalax.0399s0014, Kalax.0144s0032, Kalax.0270s0006, Kalax.0646s0028, Kalax.0006s0240, Kalax.1560s0004, Kalax.0046s0085, Kalax.0694s0003, Kalax.0015s0169,
Kalax.0062s0049, Kalax.0060s0113, Kalax.0527s0025, Kalax.0114s0083, Kalax.0984s0010, Kalax.0341s0018, Kalax.0112s0066, Kalax.0492s0011, Kalax.0196s0062, Kalax.0029s0060, Kalax.0285s0040, Kalax.0467s0004, Kalax.0002s0273, Kalax.0497s0027, Kalax.0611s0013, Kalax.0005s0218, Kalax.0011s0029, Kalax.0651s0008, Kalax.0311s0053, Kalax.0522s0021, Kalax.0102s0030, Kalax.0133s0009, Kalax.0990s0003, Kalax.0616s0017, Kalax.0794s0004,
Kalax.0704s0012, Kalax.0670s0024, Kalax.1924s0003, Kalax.0322s0035, Kalax.1336s0002, Kalax.2229s0001, Kalax.0581s0016, Kalax.0236s0005, Kalax.1560s0002, Kalax.0828s0011, Kalax.1151s0003, Kalax.0236s0032, Kalax.0917s0012, Kalax.0038s0041, Kalax.0194s0012, Kalax.0172s0048, Kalax.1109s0004, Kalax.1031s0017, Kalax.0647s0021, Kalax.0472s0022, Kalax.0041s0127, Kalax.0195s0001, Kalax.0322s0014, Kalax.0089s0005, Kalax.0709s0015,
Kalax.0653s0014, Kalax.0060s0025, Kalax.1568s0002, Kalax.0003s0183, Kalax.1546s0003, Kalax.0010s0138, Kalax.0357s0021, Kalax.0468s0004, Kalax.0192s0023, Kalax.0450s0040, Kalax.0001s0139, Kalax.0137s0073, Kalax.0132s0060, Kalax.0661s0030, Kalax.0319s0025, Kalax.0136s0113, Kalax.0178s0016, Kalax.0061s0052, Kalax.0169s0005, Kalax.1186s0006, Kalax.0521s0015, Kalax.0095s0035, Kalax.0352s0036, Kalax.1430s0013, Kalax.0031s0117
